1-deoxy-D-xylulose 5-phosphate biosynthesis in Candidatus Termititenax persephonae

Class: Metabolic intermediate biosynthesis. Proteins placed by automatic annotation (unreviewed entries).

Sub-pathway: 1-deoxy-D-xylulose 5-phosphate from D-glyceraldehyde 3-phosphate and pyruvate
Step 1 of 1: 1-deoxy-D-xylulose-5-phosphate synthase (EC 2.2.1.7). Genes: dxs (NO2_1387, A0A388TIV6)
  D-glyceraldehyde 3-phosphate + pyruvate + H(+) = 1-deoxy-D-xylulose 5-phosphate + CO2 [RHEA:12605]
